Virion - Flavivirus and Alphavirus - Scophthalmus maximus (turbot)
KEGG pathway smau03264
Organism: Scophthalmus maximus (turbot) (Eukaryotes > Animals > Fishes > other Teleostei)
Projected from a reference pathway through KEGG orthologs, so not all of it need apply to this organism.
Class: Genetic Information Processing > Information processing in viruses

[Genes]
  tyro3 (118286603): tyrosine-protein kinase receptor TYRO3 isoform X1 [K05116; EC 2.7.10.1]
  phb1 (118288280): prohibitin [K17080]
  118308839: matrix remodeling-associated protein 8 [K24402]
  mxra8b (118317274): matrix remodeling-associated protein 8b [K24402]
